Adenosylcobalamin biosynthesis in Tsukamurella pulmonis

Class: Cofactor biosynthesis. Proteins placed by automatic annotation (unreviewed entries).

Sub-pathway: cob(II)yrinate a,c-diamide from precorrin-2 (aerobic route)
Step 9 of 10: hydrogenobyrinic acid a,c-diamide synthase (glutamine-hydrolyzing) (EC 6.3.5.9). Genes: cobB (SAMN04489765_1960, A0A1H1DZE1)
  hydrogenobyrinate + 2 L-glutamine + 2 ATP + 2 H2O = hydrogenobyrinate a,c-diamide + 2 L-glutamate + 2 ADP + 2 phosphate + 2 H(+) [RHEA:12544]

Sub-pathway: adenosylcobalamin from cob(II)yrinate a,c-diamide
Step 2 of 7: corrinoid adenosyltransferase (EC 2.5.1.17). Genes: SAMN04489765_1557 (A0A1H1D6P8)
  2 cob(II)yrinate a,c diamide + reduced [electron-transfer flavoprotein] + 2 ATP = 2 adenosylcob(III)yrinate a,c-diamide + 2 triphosphate + oxidized [electron-transfer flavoprotein] + 3 H(+) [RHEA:11528]
  2 cob(II)alamin + reduced [electron-transfer flavoprotein] + 2 ATP = 2 adenosylcob(III)alamin + 2 triphosphate + oxidized [electron-transfer flavoprotein] + 3 H(+) [RHEA:28671]
Step 7 of 7: adenosylcobinamide-GDP ribazoletransferase (EC 2.7.8.26). Genes: cobS (SAMN04489765_3037, A0A1H1G167)
  alpha-ribazole 5'-phosphate + adenosylcob(III)inamide-GDP = adenosylcob(III)alamin 5'-phosphate + GMP + H(+) [RHEA:23560]
  alpha-ribazole + adenosylcob(III)inamide-GDP = adenosylcob(III)alamin + GMP + H(+) [RHEA:16049]

Not placed at a step:
Member: nicotinate-nucleotide--dimethylbenzimidazole phosphoribosyltransferase (EC 2.4.2.21). Genes: cobT (SAMN04489765_3036, A0A1H1G165)
  5,6-dimethylbenzimidazole + nicotinate beta-D-ribonucleotide = alpha-ribazole 5'-phosphate + nicotinate + H(+) [RHEA:11196]
Other members. Genes: cobQ (SAMN04489765_1952, A0A1H1DYD2), SAMN04489765_2459 (A0A1H1F1A8), SAMN04489765_2460 (A0A1H1F1D6), SAMN04489765_2461 (A0A1H1F1F6), SAMN04489765_2470 (A0A1H1F1U8), SAMN04489765_2469 (A0A1H1F3B5), cobD (SAMN04489765_3081, A0A1H1G3I4)
